# Linoleic acid metabolism - Cygnus atratus (black swan)
KEGG pathway cata00591
Organism: Cygnus atratus (black swan) (Eukaryotes > Animals > Birds > Anseriformes)
Genes are placed on KEGG's reference pathway by orthology. The organism may not use every step.
Class: Metabolism > Lipid metabolism

Reactions:
Phosphatidylcholine => Linoleate. Phosphatidylcholine + H2O <=> 1-Acyl-sn-glycero-3-phosphocholine + Linoleate (R07064, EC 3.1.1.4). Catalysed by secretory phospholipase A2: PLA2G12B (118244111), 118245030, PLA2G10 (118249162), PLA2G1B (118252841), 118253320, 118253321, 118253370, PLA2G12A (118254471), PLA2G3 (118259614); phospholipase B1, membrane-associated: PLB1 (118254025); cytosolic phospholipase A2: PLA2G4A (118243262), PLA2G4F (118244227), 118244261, 118244481, 118244496, 118244543, 118244781, 118244782, PLA2G4B (118244827); calcium-independent phospholipase A2: PLA2G6 (118250664).
Linoleate => 9(10)-EpOME. Linoleate + Oxygen + NADPH + H+ <=> 9(10)-EpOME + NADP+ + H2O (R07055, EC 1.14.14.1). Catalysed by cytochrome P450 family 2 subfamily C: 118243351, 118255579; cytochrome P450 family 2 subfamily J: 118243378, 118243450; cytochrome P450 family 3 subfamily A: 118249116, 118249123.
Linoleate => 12(13)-EpOME. Linoleate + Oxygen + NADPH + H+ <=> 12(13)-EpOME + NADP+ + H2O (R07056, EC 1.14.14.1). Catalysed by cytochrome P450 family 2 subfamily C: 118243351, 118255579; cytochrome P450 family 2 subfamily J: 118243378, 118243450; cytochrome P450 family 3 subfamily A: 118249116, 118249123.
